One subsystem of EMBL GEMs Longispora albida DSM 44784, a genome-scale metabolic model of Longispora albida DSM 44784: 3 reactions and 4 genes.
The model file names no subsystems; reactions are grouped by the subsystem or pathway that their identifiers have in BiGG, VMH, KEGG or MetaCyc, so a group may be only a fragment of its pathway.

reaction | equation | compartment | EC | gene rule | PMID
HSDx | L-Homoserine + Nicotinamide adenine dinucleotide <=> L-Aspartate 4-semialdehyde + H+ + Nicotinamide adenine dinucleotide - reduced | cytosol | 1.1.1.3 | WP_018351273.1 | -
L-allo-Threonine Aldolase | L-Allo-threonine => Acetaldehyde + Glycine | cytosol | 4.1.2.5 | WP_018350235.1 or WP_018350248.1 | -
Threonine aldolase | L-Threonine => Acetaldehyde + Glycine | cytosol | 4.1.2.5 | WP_018350235.1 or WP_018350248.1 or WP_018350791.1 | -

Genes: WP_018351273.1, WP_018350235.1, WP_018350248.1, WP_018350791.1

Subsystem: Glycine, serine, alanine, and threonine metabolism